AGORA2 Parabacteroides gordonii DSM 23371: Exchange/demand reaction
Organism: Parabacteroides gordonii DSM 23371
116 reactions and 107 genes.
Reactions are grouped by the subsystem they have in other AGORA2 strains.

1. Demand for ATP, Cytosolic (DM_atp_c_)
   ATP + H2O → ADP + H+ + phosphate  (cytoplasm)

2. DNA replication (dreplication)
   → DNA replication  (cytoplasm)
   Genes: g.207225.CDS.1472 and g.207225.CDS.1067 and g.207225.CDS.61 and g.207225.CDS.345 and (g.207225.CDS.4427 or g.207225.CDS.4701) and g.207225.CDS.2152 and g.207225.CDS.4384 and unknown gene and (g.207225.CDS.2938 or g.207225.CDS.4350 or g.207225.CDS.4994 or g.207225.CDS.5051 or g.207225.CDS.2762 or g.207225.CDS.590 or g.207225.CDS.768 or g.207225.CDS.4669 or g.207225.CDS.1587 or g.207225.CDS.5010 or g.207225.CDS.4838) and g.207225.CDS.2961 and unknown genes and g.207225.CDS.444 and g.207225.CDS.388 and unknown gene and g.207225.CDS.1275 and g.207225.CDS.380 and g.207225.CDS.2396 and g.207225.CDS.564 and g.207225.CDS.789 and unknown gene and g.207225.CDS.4210

3. Protein biosynthesis (pbiosynthesis)
   → Protein biosynthesis  (cytoplasm)
   Genes: g.207225.CDS.2145 and g.207225.CDS.3649 and unknown gene and g.207225.CDS.1016 and g.207225.CDS.3378 and g.207225.CDS.1591 and g.207225.CDS.2991 and unknown genes and g.207225.CDS.4568 and g.207225.CDS.3628 and g.207225.CDS.2254 and g.207225.CDS.3731 and unknown gene and g.207225.CDS.3105 and g.207225.CDS.2456 and g.207225.CDS.3488 and g.207225.CDS.688 and g.207225.CDS.3208 and g.207225.CDS.1567 and g.207225.CDS.3772 and g.207225.CDS.329 and g.207225.CDS.5280 and g.207225.CDS.3545 and g.207225.CDS.3735 and g.207225.CDS.3200 and g.207225.CDS.4516 and g.207225.CDS.616 and unknown gene and g.207225.CDS.2447 and g.207225.CDS.2501 and g.207225.CDS.3815 and g.207225.CDS.3675 and g.207225.CDS.2415 and unknown gene and g.207225.CDS.4866 and g.207225.CDS.3420 and g.207225.CDS.239 and g.207225.CDS.2784 and g.207225.CDS.3728 and g.207225.CDS.3741 and g.207225.CDS.2679 and g.207225.CDS.3248 and g.207225.CDS.3088 and g.207225.CDS.1544 and g.207225.CDS.3475 and g.207225.CDS.2388 and g.207225.CDS.3334 and g.207225.CDS.4232 and g.207225.CDS.3556 and g.207225.CDS.2703 and g.207225.CDS.3849 and g.207225.CDS.3733 and g.207225.CDS.4809 and g.207225.CDS.3115 and unknown gene and g.207225.CDS.3275 and g.207225.CDS.3366 and g.207225.CDS.3840 and g.207225.CDS.717 and g.207225.CDS.1416 and g.207225.CDS.883 and g.207225.CDS.4851 and g.207225.CDS.3976 and g.207225.CDS.1803 and g.207225.CDS.378 and g.207225.CDS.2626 and g.207225.CDS.3000 and g.207225.CDS.2525 and g.207225.CDS.3835 and g.207225.CDS.3035 and g.207225.CDS.3371 and g.207225.CDS.3978 and g.207225.CDS.567 and g.207225.CDS.3271 and g.207225.CDS.3872 and g.207225.CDS.3794

4. RNA transcription (rtranscription)
   → RNA transcription  (cytoplasm)
   Genes: g.207225.CDS.1443 and g.207225.CDS.2882 and unknown genes and g.207225.CDS.3184 and unknown gene and g.207225.CDS.3195 and g.207225.CDS.2846 and g.207225.CDS.2463 and unknown gene and g.207225.CDS.3157 and g.207225.CDS.167 and g.207225.CDS.1732

Boundary reactions, cytoplasm, leaves the system: 5-deoxyribose; L-homocysteine; KDO(2)-lipid IV(A) with laurate; teichuronic acid (GlcA + GalNac, 45 repeating unit).

Boundary reactions, cytoplasm, both ways: 4,5-dihydroxy-2,3-pentanedione; Produced biomass.

Boundary reactions, extracellular, both ways: 2-Hydroxyphenylacetate; 4-Aminobenzoate; 4-hydroxybenzoate; Acetate; Acetaldehyde; Adenosine; Adenosylcobalamin; L-alanyl-L-aspartate; L-alanyl-L-glutamine; L-alanyl-L-glutamate; L-alanylglycine; L-alanyl-L-histidine; L-alanyl-L-leucine; L-alanyl-L-threonine; L-arabinose; Arabinotriose; L-arginine; Arsenobetaine; calcium(2+); Cob(I)alamin; Cob(II)alamin; Cadmium; L-cysteinylglycine; Citrate; Chloride; Carbon dioxide; Co2+; chromate; crotonobetaine; Cu2+; Cytidine; 2-deoxyadenosine; Deoxycytidine; Deoxyguanosine; Deoxyinosine; Deoxyuridine; Ethanol; Fe2+; Fe3+; Formate; Fumarate; D-Galacturonate; gamma-butyrobetaine; D-glucose; D-glucuronate; Glycyl-L-asparagine; Glycyl-L-aspartate; glycine betaine; Glycerol; Gly-Cys; Glycyl-L-glutamine; Glycyl-L-glutamate; Glycylleucine; Glycyl-L-methionine; Glycylphenylalanine; Glycylproline; Glycyl-L-tyrosine; Reduced glutathione; Guanine; proton; Water; Hg2+; Hypoxanthine; Inosine; potassium; D-lactate; Lactose; L-lysine; Maltose; D-Mannose; mannotriose (beta-1,4); L-methionine; L-methionyl-L-alanine; magnesium; Mn2+; Sodium; Nicotinate; Ammonium; Nitrate; O2; Lead; L-phenylalanine; Protoheme; hydrogenphosphate; Diphosphate; L-proline; Putrescine; Pyridoxamine; Pyridoxal; Pyridoxine; Raffinose; L-Rhamnose; Siroheme; sulfate; Spermidine; Succinate; Sucrose; Taurine; Thiamin; L-threonine; Thymidine; L-tyrosine; Uridine; Xanthine; aldehydo-D-xylose; Zinc.